# Protein modification > phosphorylation > CAMK protein kinase superfamily > SNF1-related protein kinase (SnRK2)

Organism: Coffea canephora
Source: MapMan bin assignment (PLAZA 5.0)

Genes assigned to this bin (9):
- Cc00_g07830
- Cc00_g19320
- Cc00_g35430
- Cc02_g18420
- Cc02_g22790
- Cc07_g05710
- Cc07_g14700
- Cc08_g11200
- Cc10_g06790

Identifier: 18.4.5.2
Parent bin: Protein modification > phosphorylation > CAMK protein kinase superfamily
